A KEGG organism pathway
Organism: Escherichia fergusonii (Prokaryotes > Bacteria > Enterobacteria > Escherichia)
Genes are placed on KEGG's reference pathway by orthology. The organism may not use every step.

[Reactions]
  L-Tyrosine <=> 3-(4-Hydroxyphenyl)pyruvate. L-Tyrosine + 2-Oxoglutarate <=> 3-(4-Hydroxyphenyl)pyruvate + L-Glutamate (R00734, EC 2.6.1.1, 2.6.1.57, 2.6.1.9). Catalysed by aspartate aminotransferase: aspC (EFER_1072); histidinol-phosphate aminotransferase: hisC (EFER_2104); aromatic-amino-acid transaminase: tyrB (EFER_4146).
  Prephenate => 3-(4-Hydroxyphenyl)pyruvate. Prephenate + NAD+ <=> 3-(4-Hydroxyphenyl)pyruvate + CO2 + NADH + H+ (R01728, EC 1.3.1.12). Catalysed by chorismate mutase / prephenate dehydrogenase: tyrA (EFER_0469).

The pathway described above: Novobiocin biosynthesis - Escherichia fergusonii
KEGG pathway efe00401
Class: Metabolism > Biosynthesis of other secondary metabolites
